A pathway in Rattus norvegicus.

Steps of the pathway (the order is not curated; it follows the arrows of the diagram):
1. Histamine [extracellular region] stimulates Hrh2
2. Gast [extracellular region] stimulates Cckbr
3. Acetylcholine [extracellular region] stimulates Chrm1
4. (Carbon dioxide, Water) => (Bicarbonate ion, Hydrogen) (catalysed by Carbonate dehydrase activity (Zinc) (itself stimulated by (Hrh2, Chrm1, Cckbr)))
5. Hydrogen + (Potassium, Chloride ion) -> Hydrogen [extracellular region] + Potassium (catalysed by Atp4a)
6. Bicarbonate ion -> Bicarbonate ion [extracellular region]
7. (Chloride ion, Potassium) -> (Potassium, Chloride ion)
8. Chloride ion [extracellular region] -> Chloride ion

Gene products (5): Gast, Atp4a, Hrh2, Chrm1, Cckbr

Small molecules: Chloride ion, Acetylcholine, Potassium, Histamine, Carbon dioxide, Water, Bicarbonate ion, Zinc, Hydrogen

This is the pathway: Secretion of hydrochloric acid in parietal cells
Organism: Rattus norvegicus. WikiPathways WP2597.
This pathway was inferred from Homo sapiens pathway WP2597.gpml (WP2597_r129119) with a 100.0% conversion rate.
Classified as: epithelial cell of stomach; epithelial cell; parietal cell; acid-base homeostasis pathway

Gastric parietal cells are stomach epithelial cells. They secrete gastric acid and intrinsic factor. This pathway is primarily based on https://en.wikipedia.org/wiki/Parietal_cell

Diagram labels: Venous blood; Stomach lumen
References:
- Murakami H et al. (1987) Purification and characterization of human salivary carbonic anhydrase. J Biol Chem. PMID 2433278